A KEGG organism pathway
Organism: Streptomyces genisteinicus (Prokaryotes > Bacteria > Actinomycetota > Streptomyces)
Projected from a reference pathway through KEGG orthologs, so not all of it need apply to this organism.

[Genes]
- IAG43_18305: NADH-quinone oxidoreductase subunit
- IAG43_18495: NADH-quinone oxidoreductase subunit
- IAG43_18310: NADH-quinone oxidoreductase subunit
- IAG43_18500: NADH-quinone oxidoreductase subunit
- IAG43_18315: NADH-quinone oxidoreductase subunit

Name of this pathway: Oxidative phosphorylation - Streptomyces genisteinicus
KEGG pathway sgj00190
Class: Metabolism > Energy metabolism

[Modules complete in this genome]
- NADH:quinone oxidoreductase, prokaryotes (M00144)
- Succinate dehydrogenase, prokaryotes (M00149)
- Cytochrome bc1 complex respiratory unit (M00151)
- Cytochrome c oxidase, prokaryotes (M00155)
- F-type ATPase, prokaryotes and chloroplasts (M00157)
